Metabolic network seed_Seed243231_1 of Geobacter sulfurreducens (strain ATCC 51573 / DSM 12127 / PCA): one group of reactions.

- L-Glutamate:NADP+ oxidoreductase (deaminating) (rxn00184): NADP(+) + L-glutamate + H2O <=> 2-oxoglutarate + NADPH + H(+) + NH4(+) [cytoplasm]. Genes: peg.1296
- L-Glutamate:NADP+ oxidoreductase (transaminating) (rxn00085): NADP(+) + 2 L-glutamate <=> 2-oxoglutarate + NADPH + H(+) + L-glutamine [cytoplasm]. Genes: peg.1230 or peg.1227
- glycine:lipoylprotein oxidoreductase (decarboxylating and acceptor-aminomethylating) (rxn06377): glycine + Lipoylprotein => CO2 + S Aminomethyldihydrolipoylprotein [cytoplasm]. Genes: peg.374 and peg.375
- L-Alanine:NAD+ oxidoreductase (deaminating) (rxn00278): L-alanine + NAD(+) + H2O <=> NADH + H(+) + pyruvate + NH4(+) [cytoplasm]. Genes: peg.2279
- L-Aspartic acid:oxygen oxidoreductase (deaminating) (rxn00262): L-aspartate + O2 + H2O => oxaloacetate + NH4(+) + H2O2 [cytoplasm]. Genes: peg.1815
- L-aspartate:oxygen oxidoreductase (rxn00338): L-aspartate + O2 => Iminoaspartate + H2O2 [cytoplasm]. Genes: peg.1815

Group: Oxidoreductases: acting on the CH-NH2 group of donors (EC 1.4)
